Organism: Ephemeroptericola cinctiostellae. Proteins placed by automatic annotation (unreviewed entries).

Sub-pathway: UDP-N-acetyl-alpha-D-glucosamine from N-acetyl-alpha-D-glucosamine 1-phosphate
Step 1 of 1: UDP-N-acetylglucosamine diphosphorylase (EC 2.7.7.23); glucosamine-1-phosphate N-acetyltransferase (EC 2.3.1.157). Genes: glmU_1 (DTO96_100096, A0A345D7Q5)
  N-acetyl-alpha-D-glucosamine 1-phosphate + UTP + H(+) = UDP-N-acetyl-alpha-D-glucosamine + diphosphate [RHEA:13509]
  alpha-D-glucosamine 1-phosphate + acetyl-CoA = N-acetyl-alpha-D-glucosamine 1-phosphate + CoA + H(+) [RHEA:13725]

Pathway: UDP-N-acetyl-alpha-D-glucosamine biosynthesis (nucleotide-sugar biosynthesis) in Ephemeroptericola cinctiostellae.
